Glycerophospholipid metabolism in unclassified Muribaculaceae (metagenomic species pangenome msp_0836)
Subsystem of Gut microbiome atlas model msp_0836, a genome-scale metabolic model of unclassified Muribaculaceae (metagenomic species pangenome msp_0836). It holds 12 reactions.
The model file names no subsystems; reactions are grouped by the subsystem or pathway that their identifiers have in BiGG, VMH, KEGG or MetaCyc, so a group may be only a fragment of its pathway.

- H2O + Glycerophosphocholine → Glycerol-3-phosphate + Choline in the cytosol. sn-Glycero-3-phosphocholine glycerophosphohydrolase (EC 3.1.4.2, 3.1.4.46), no gene assigned.
- FAD + Glycerol-3-phosphate ⇌ Glycerone-phosphate + FADH2 in the cytosol. sn-Glycerol-3-phosphate:(acceptor) 2-oxidoreductase (EC 1.1.99.5), no gene assigned.
- NADH + H+ + Glycerone-phosphate → NAD + Glycerol-3-phosphate in the cytosol. sn-Glycerol-3-phosphate:NAD+ 2-oxidoreductase (EC 1.1.1.8, 1.1.1.94, 1.1.1.261), no gene assigned.
- Glycerol-3-phosphate + CDP-diacylglycerol → CMP + Phosphatidylglycerophosphate in the cytosol. CDPdiacylglycerol:sn-glycerol-3-phosphate 3-phosphatidyltransferase (EC 2.7.8.5), no gene assigned.
- H2O + Phosphatidylglycerophosphate → Phosphate + H+ + Phosphatidylglycerol in the cytosol. Phosphatidylglycerophosphate phosphohydrolase (EC 3.1.3.27), no gene assigned.
- 2 Phosphatidylglycerol ⇌ Glycerol + Cardiolipin in the cytosol. cardiolipin synthase (EC 2.7.8.-), no gene assigned.
- NADPH + H+ + Glycerone-phosphate → NADP + Glycerol-3-phosphate in the cytosol. sn-Glycerol-3-phosphate:NADP+ 2-oxidoreductase (EC 1.1.1.261, 1.1.1.94), no gene assigned.
- H2O + Glycerophosphoethanolamine → Glycerol-3-phosphate + Aminoethanol in the cytosol. sn-Glycero-3-phosphoethanolamine glycerophosphohydrolase (EC 3.1.4.2, 3.1.4.46), no gene assigned.
- CTP + 1,2-diacyl-sn-glycerol 3-phosphate ⇌ PPi + CDP-diacylglycerol in the cytosol. CTP:phosphatidate cytidyltransferase (EC 2.7.7.41), no gene assigned.
- H+ + ps_BS → CO2 + Phosphatidylethanolamine in the cytosol. Phsophatidyl-L-serine carboxy-lyase (EC 4.1.1.65), no gene assigned.
- H2O + Phosphatidylethanolamine → Carboxylic acid + H+ + L-1-Lysophosphatidylethanolamine in the cytosol. Phosphatidylethanolamine 1-acylhydrolase (EC 3.1.1.32), no gene assigned.
- NADPH + H+ + Acylglycerone phosphate → NADP + 1-Acyl-sn-glycerol 3-phosphate in the cytosol. rxn06233 (EC 1.1.1.101), no gene assigned.